Organism: Manihot esculenta

Inferred computationally, by protein orthology, from the curated rice pathway; names of forms and residue numbers follow that pathway's proteins.

Steps in order:

(1) homoserine kinase
Inputs: homoserine + ATP
Outputs: O-phospho-L-homoserine + ADP
Compartment: plastid stroma
Catalyst: LOC110621944 [cytosol], homoserine kinase activity (EC 2.7.1.39)
Where:
  homoserine = L-homoserine
Follows, from another pathway: homoserine dehydrogenase
Next: step 2

(2) threonine synthase
Inputs: O-phospho-L-homoserine + H2O
Outputs: Pi + L-Thr
Compartment: cytosol
Catalyst: Homologues of threonine synthase (LOC_OS01G49890.1), threonine synthase activity (EC 4.2.3.1)
Where:
  L-Thr = L-threonine zwitterion
  Homologues of threonine synthase (LOC_OS01G49890.1) = any of LOC110603978, Manes.11G022700.v8.1

Participating genes (3): LOC110603978, LOC110621944, Manes.11G022700.v8.1

Name of the pathway: Threonine biosynthesis from homoserine
Plant Reactome R-MES-1119262; GO: L-threonine biosynthetic process (GO:0009088)

Part of: Amino acid biosynthesis